A KEGG organism pathway
Organism: Macrococcoides caseolyticum (Prokaryotes > Bacteria > Bacilli > Macrococcoides)
Genes are placed on KEGG's reference pathway by orthology. The organism may not use every step.

## Genes
mfd (MCCL_1909): transcription-repair coupling factor [K03723; EC 5.6.2.4]
uvrA (MCCL_0510): excinuclease ABC subunit [K03701]
uvrB (MCCL_0509): excinuclease ABC subunit [K03702]
uvrC (MCCL_1320): excinuclease ABC subunit [K03703]

This pathway is Nucleotide excision repair - Macrococcoides caseolyticum.
KEGG pathway mcl03420
Class: Genetic Information Processing > Replication and repair

Nucleotide excision repair (NER) is a mechanism to recognize and repair bulky DNA damage caused by compounds, environmental carcinogens, and exposure to UV-light. In humans hereditary defects in the NER pathway are linked to at least three diseases: xeroderma pigmentosum (XP), Cockayne syndrome (CS), and trichothiodystrophy (TTD). The repair of damaged DNA involves at least 30 polypeptides within two different sub-pathways of NER known as transcription-coupled repair (TCR-NER) and global genome repair (GGR-NER). TCR refers to the expedited repair of lesions located in the actively transcribed strand of genes by RNA polymerase II (RNAP II). In GGR-NER the first step of damage recognition involves XPC-hHR23B complex together with XPE complex (in prokaryotes, uvrAB complex). The following steps of GGR-NER and TCR-NER are similar.
